Glutathione metabolism in Caldithrix abyssi DSM 13497

Class: Sulfur metabolism. Proteins placed by automatic annotation (unreviewed entries).

Member: glutathione gamma-glutamate hydrolase (EC 3.4.19.13); gamma-glutamyltransferase (EC 2.3.2.2). Genes: Calab_3654 (H1XNL4)
  an S-substituted glutathione + H2O = an S-substituted L-cysteinylglycine + L-glutamate [RHEA:59468]
  an N-terminal (5-L-glutamyl)-[peptide] + an alpha-amino acid = 5-L-glutamyl amino acid + an N-terminal L-alpha-aminoacyl-[peptide] [RHEA:23904]
  glutathione + H2O = L-cysteinylglycine + L-glutamate [RHEA:28807]
